AGORA2 Schlesneria paludicola DSM 18645, a genome-scale metabolic model of Schlesneria paludicola DSM 18645: subsystems with one or two reactions

Aminobenzoate degradation
- 4-nitrophenyl phosphate(2-) + Water → proton + hydrogenphosphate + 4-Hydroxynitrobenzene, p-Nitrophenol in the cytosol. 4-Nitrophenyl phosphate phosphohydrolase (EC 3.1.3.1, 3.1.3.2, 3.1.3.41), encoded by g.24393.CDS.8032.
- Benzamide + Water → benzoate + Ammonium in the cytosol. Acylamide aminohydrolase (EC 3.5.1.4), encoded by g.24393.CDS.5453.

Transport, extracellular
- Benzamide [extracellular space] ⇌ Benzamide [periplasm]. Benzamide diffusion extracellular to periplasm, no gene assigned.

Nucleotide sugar metabolism
- dTTP + D-Glucose 1-phosphate + proton → dTDP-glucose(2-) + Diphosphate in the cytosol. Glucose-1-Phosphate Thymidylyltransferase (EC 2.7.7.24), encoded by g.24393.CDS.2734 or g.24393.CDS.4498.
- dTDP-glucose(2-) → dTDP-4-dehydro-6-deoxy-alpha-D-glucose(2-) + Water in the cytosol. DTDPglucose 4, 6-Dehydratase (EC 4.2.1.46), encoded by g.24393.CDS.2752 or g.24393.CDS.1908 or g.24393.CDS.8141 or g.24393.CDS.7326.

Ascorbate and aldarate metabolism
- D-Galactarate → 5-Dehydro-4-deoxy-D-glucarate + Water in the cytosol. galactarate dehydratase (EC 4.2.1.42), encoded by g.24393.CDS.2752 or g.24393.CDS.1908 or g.24393.CDS.8141 or g.24393.CDS.7326.

Bile acid metabolism
- glycochenodeoxycholate + Water → chenodeoxycholate + Glycine + proton in the periplasm. Glycochenodeoxycholate hydrolysis by bile salt hydrolase (EC 3.5.1.24), periplasmatic, no gene assigned.

tRNA Charging
- L-Glutamyl-tRNA(Glu) + proton + Nicotinamide adenine dinucleotide phosphate - reduced → L-Glutamate 1-semialdehyde + Nicotinamide adenine dinucleotide phosphate + tRNA (Glu) in the cytosol. glutamyl-tRNA reductase (EC 1.2.1.70), encoded by g.24393.CDS.3529.
- ATP + L-glutamate + tRNA (Glu) → AMP + L-Glutamyl-tRNA(Glu) + Diphosphate in the cytosol. Glutamyl-tRNA synthetase (EC 6.1.1.17), encoded by g.24393.CDS.8408.

Miscellaneous
- Carbon dioxide + Water ⇌ proton + Bicarbonate in the cytosol. Carboxylic Acid Dissociation (EC 4.2.1.1), encoded by g.24393.CDS.7208 or g.24393.CDS.503 or g.24393.CDS.4880 or g.24393.CDS.4453.
- Hydrogen peroxide + methanol → formaldehyde + 2 Water in the cytosol. Peroxidase (Multiple Substrates) (EC 1.11.1.21, 1.11.1.6, 1.11.1.7), encoded by g.24393.CDS.4531 or g.24393.CDS.3493 or g.24393.CDS.7775.

Selenoamino acid metabolism
- Water + selenomethionine ⇌ 2-Oxobutanoate + Methaneselenol + Ammonium in the cytosol. Cystathionine Gamma-Lyase (EC 4.4.1.1), encoded by 1123242.3.1742.peg.
- Water + Se-Adenosylselenohomocysteine → Adenosine + Selenohomocysteine in the cytosol. Se-Adenosylselenohomocysteine Hydrolase (EC 3.3.1.1), encoded by g.24393.CDS.2034.

Biosynthesis of siderophore group nonribosomal peptides
- Water + Isochorismate → 2,3-Dihydro-2,3-dihydroxybenzoate + Pyruvate in the cytosol. isochorismatase (EC 3.3.2.1), encoded by g.24393.CDS.2034.

Taurine and hypotaurine metabolism
- L-cysteate(1-) + proton → Carbon dioxide + Taurine in the cytosol. 3-Sulfoalanine Carboxy-Lyase (EC 4.1.1.15, 4.1.1.29), encoded by g.24393.CDS.6306.

Squalene and cholesterol synthesis
- ATP + (R)-mevalonate → (R)-5-phosphonatomevalonate(3-) + ADP + proton in the cytosol. Mevalonate Kinase (ATP) Cytosol, encoded by g.24393.CDS.2597 or g.24393.CDS.7053.

O-glycan degradation
- GT1b + Water → N-acetylneuraminate + GD1b in the cytosol. Sialidase, Cytosol (Neu2), encoded by g.24393.CDS.8319.

Nitrogen metabolism
- proton + Nicotinamide adenine dinucleotide - reduced + Nitrate → Water + Nicotinamide adenine dinucleotide + Nitrite in the cytosol. nitrate reductase NADH (EC 1.7.1.1), encoded by 1123242.3.8393_34.peg.
- proton + Nicotinamide adenine dinucleotide phosphate - reduced + Nitrate → Water + Nicotinamide adenine dinucleotide phosphate + Nitrite in the cytosol. nitrate reductase NADPH (EC 1.7.1.3), encoded by 1123242.3.8393_34.peg.

Oxidative phosphorylation
- Water + Diphosphate → proton + 2 hydrogenphosphate in the cytosol. Inorganic Diphosphatase (EC 3.6.1.1), encoded by g.24393.CDS.1037.

Vitamin A metabolism
- Nicotinamide adenine dinucleotide + All-trans-Retinol ⇌ proton + Nicotinamide adenine dinucleotide - reduced + All-trans-Retinal in the cytosol. Retinol Dehydrogenase (All-Trans) (EC 1.1.1.1, 1.1.1.105), encoded by g.24393.CDS.4689 or g.24393.CDS.4818 or g.24393.CDS.6897 or g.24393.CDS.988 or g.24393.CDS.431 or g.24393.CDS.4151.

Lipoate metabolism
- ATP + Lipoate ⇌ lipoyl-AMP(1-) + Diphosphate in the cytosol. RE1944 (EC 2.3.1.65), encoded by g.24393.CDS.1561 or g.24393.CDS.8044.

Naphthalene degradation
- Naphthyl-2-methyl-succinic acid + Succinyl-CoA ⇌ Naphthyl-2-methyl-succinyl-CoA + Succinate in the cytosol. Acetyl-CoA:acetoacetyl-CoA transferase, alpha subunit (EC 2.8.3.8) (EC 2.8.3.-), encoded by unknown gene and g.24393.CDS.1464.

Steroid metabolism
- 3beta-hydroxyandrost-5-en-17-one 3-sulfate(1-) + Water → 3beta-hydroxyandrost-5-en-17-one + proton + sulfate in the cytosol. Steryl-Sulfatase (EC 3.1.6.2), encoded by g.24393.CDS.2389 or g.24393.CDS.5924 or g.24393.CDS.6563 or g.24393.CDS.7527 or g.24393.CDS.7743 or g.24393.CDS.7132.

Bile acid synthesis
- Nicotinamide adenine dinucleotide + 5beta-cholestane-3alpha,7alpha,26-triol ⇌ proton + Nicotinamide adenine dinucleotide - reduced + 3alpha,7alpha-dihydroxy-5beta-cholestan-26-al in the cytosol. Alcohol Dehydrogenase Bile Acid Biosynthesis, encoded by g.24393.CDS.4689 or g.24393.CDS.4818 or g.24393.CDS.6897 or g.24393.CDS.431 or g.24393.CDS.988 or g.24393.CDS.4151.